# Cysteine and methionine metabolism - Thermosynechococcus sp. NK55
KEGG pathway thn00270
Organism: Thermosynechococcus sp. NK55 (Prokaryotes > Bacteria > Cyanobacteriota > Thermosynechococcus)
Genes are placed on KEGG's reference pathway by orthology. The organism may not use every step.
Class: Metabolism > Amino acid metabolism

Cysteine biosynthesis, serine => cysteine (module M00021, complete in this genome):
(1) L-Serine <=> O-Acetyl-L-serine. L-Serine + Acetyl-CoA <=> O-Acetyl-L-serine + CoA (R00586, EC 2.3.1.30). Catalysed by serine O-acetyltransferase: cysE (NK55_10835).
(2) O-Acetyl-L-serine + Hydrogen sulfide => L-Cysteine. O-Acetyl-L-serine + Hydrogen sulfide <=> L-Cysteine + Acetate (R00897, EC 2.5.1.47). Catalysed by cysteine synthase: cysK (NK55_08680).

Methionine biosynthesis, aspartate => homoserine => methionine (module M00017, partly present):
(1) L-Aspartate => 4-Phospho-L-aspartate. ATP + L-Aspartate <=> ADP + 4-Phospho-L-aspartate (R00480, EC 2.7.2.4). Catalysed by aspartate kinase: lysC (NK55_05840).
(2) 4-Phospho-L-aspartate => L-Aspartate 4-semialdehyde. L-Aspartate 4-semialdehyde + Orthophosphate + NADP+ <=> 4-Phospho-L-aspartate + NADPH + H+ (R02291, EC 1.2.1.11). Catalysed by aspartate-semialdehyde dehydrogenase: asd (NK55_09560).
(3) L-Aspartate 4-semialdehyde <=> L-Homoserine. L-Homoserine + NAD+ <=> L-Aspartate 4-semialdehyde + NADH + H+ (R01773, EC 1.1.1.3). Catalysed by homoserine dehydrogenase: thrA (NK55_00675). Alternatively: L-Homoserine + NADP+ <=> L-Aspartate 4-semialdehyde + NADPH + H+ (R01775, EC 1.1.1.3). Catalysed by homoserine dehydrogenase: thrA.
(4) L-Homoserine <=> O-Succinyl-L-homoserine. Reaction R01777. No gene is listed for this step.
(5) O-Succinyl-L-homoserine => L-Cystathionine. Reaction R03260. No gene is listed for this step.
(6) From the product of step 3: L-Homoserine => O-Phospho-L-homoserine. ATP + L-Homoserine <=> ADP + O-Phospho-L-homoserine (R01771, EC 2.7.1.39). Catalysed by homoserine kinase: thrB (NK55_05485).
(7) O-Phospho-L-homoserine => L-Cystathionine. Reaction R13363. No gene is listed for this step.
(8) L-Cystathionine => L-Homocysteine. Reaction R01286. No gene is listed for this step.
(9) L-Homocysteine => L-Methionine. 5-Methyltetrahydrofolate + L-Homocysteine <=> Tetrahydrofolate + L-Methionine (R00946, EC 2.1.1.13). Catalysed by 5-methyltetrahydrofolate--homocysteine methyltransferase: metH (NK55_02020). Alternatively: 5-Methyltetrahydropteroyltri-L-glutamate + L-Homocysteine <=> Tetrahydropteroyltri-L-glutamate + L-Methionine (R04405, EC 2.1.1.14). Catalysed by 5-methyltetrahydropteroyltriglutamate--homocysteine methyltransferase: metE (NK55_01715).

Methionine degradation (module M00035, partly present):
(1) L-Methionine => S-Adenosyl-L-methionine. Orthophosphate + Diphosphate + S-Adenosyl-L-methionine <=> ATP + L-Methionine + H2O (R00177, EC 2.5.1.6). Catalysed by S-adenosylmethionine synthetase: metK (NK55_11450).
(2) S-Adenosyl-L-methionine => S-Adenosyl-L-homocysteine. Reaction R04858. No gene is listed for this step.
(3) S-Adenosyl-L-homocysteine => L-Homocysteine. S-Adenosyl-L-homocysteine + H2O <=> Adenosine + L-Homocysteine (R00192, EC 3.13.2.1). Catalysed by adenosylhomocysteinase: ahcY (NK55_02215).
(4) L-Serine + L-Homocysteine => L-Cystathionine. Reaction R01290. No gene is listed for this step.

Further reactions:
* 5'-Methylthioadenosine => S-Methyl-5-thio-D-ribose 1-phosphate. 5'-Methylthioadenosine + Orthophosphate <=> Adenine + S-Methyl-5-thio-D-ribose 1-phosphate (R01402, EC 2.4.2.28). Catalysed by 5'-methylthioadenosine phosphorylase: mtaP (NK55_03355); purine-nucleoside/S-methyl-5'-thioadenosine phosphorylase / adenosine deaminase: yfiH (NK55_08130).
* S-Methyl-5-thio-D-ribose 1-phosphate <=> S-Methyl-5-thio-D-ribulose 1-phosphate (R04420, EC 5.3.1.23). Catalysed by methylthioribose-1-phosphate isomerase: mtnA (NK55_01850).
* L-Aspartate 4-semialdehyde => L-Homocysteine. Hydrogen sulfide + L-Aspartate 4-semialdehyde + 2 Reduced ferredoxin + 2 H+ <=> L-Homocysteine + H2O + 2 Oxidized ferredoxin (R12505, EC 2.8.1.16). Catalysed by L-aspartate semialdehyde sulfurtransferase: NK55_08785; L-aspartate semialdehyde sulfurtransferase ferredoxin: NK55_05650.
* 2-Oxobutanoate <=> (S)-2-Aminobutanoate. (S)-2-Aminobutanoate + 2-Oxoglutarate <=> 2-Oxobutanoate + L-Glutamate (R10991, EC 2.6.1.42). Catalysed by branched-chain amino acid aminotransferase: ilvE (NK55_02760), NK55_08215.
* gamma-L-Glutamyl-L-2-aminobutyrate => Ophthalmate. ATP + gamma-L-Glutamyl-L-2-aminobutyrate + Glycine <=> ADP + Orthophosphate + Ophthalmate (R10994, EC 6.3.2.3). Catalysed by glutathione synthase: gshB (NK55_11115).
* 3-Sulfino-L-alanine => 3-Sulfinylpyruvate. 3-Sulfino-L-alanine + 2-Oxoglutarate <=> 3-Sulfinylpyruvate + L-Glutamate (R02619, EC 2.6.1.1). Catalysed by aspartate aminotransferase: aspC (NK55_08815).
* Mercaptopyruvate => Pyruvate. Mercaptopyruvate + Thioredoxin <=> Hydrogen sulfide + Pyruvate + Thioredoxin disulfide (R03105, EC 2.8.1.2). Catalysed by thiosulfate/3-mercaptopyruvate sulfurtransferase: NK55_09005.
* L-Cysteine <=> Mercaptopyruvate. L-Cysteine + 2-Oxoglutarate <=> Mercaptopyruvate + Glutamate (R00896, EC 2.6.1.1). Catalysed by aspartate aminotransferase: aspC.
* L-Cysteate <=> 3-Sulfopyruvate. L-Cysteate + 2-Oxoglutarate <=> 3-Sulfopyruvate + L-Glutamate (R02433, EC 2.6.1.1). Catalysed by aspartate aminotransferase: aspC.
* 3-Phosphonooxypyruvate <=> 3-Phospho-D-glycerate. 3-Phospho-D-glycerate + NAD+ <=> 3-Phosphonooxypyruvate + NADH + H+ (R01513, EC 1.1.1.95). Catalysed by D-3-phosphoglycerate dehydrogenase / 2-oxoglutarate reductase: serA (NK55_00440).
* O-Phospho-L-serine => L-Cysteine. O-Phospho-L-serine + Hydrogen sulfide <=> L-Cysteine + Orthophosphate (R07274, EC 2.5.1.47). Catalysed by cysteine synthase: cysK.

Modules complete in this genome:
* Cysteine biosynthesis, serine => cysteine (M00021)
